Organism: Aquimarina algiphila. Proteins placed by automatic annotation (unreviewed entries).

Sub-pathway: CTP from cytidine
Step 1 of 3: uridine/cytidine kinase (EC 2.7.1.48). Genes: FOF46_21940 (A0A554VF01)
  uridine + ATP = UMP + ADP + H(+) [RHEA:16825]
  cytidine + ATP = CMP + ADP + H(+) [RHEA:24674]

Pathway: CTP biosynthesis via salvage pathway (pyrimidine metabolism) in Aquimarina algiphila.
